Tetrahydrofolate biosynthesis in Allomesorhizobium camelthorni

Class: Cofactor biosynthesis. Proteins placed by automatic annotation (unreviewed entries).

Sub-pathway: 7,8-dihydrofolate from 2-amino-4-hydroxy-6-hydroxymethyl-7,8-dihydropteridine diphosphate and 4-aminobenzoate
Step 1 of 2: dihydropteroate synthase (EC 2.5.1.15). Genes: folP (G6N73_04045, A0A6G4W7Q3)
  (7,8-dihydropterin-6-yl)methyl diphosphate + 4-aminobenzoate = 7,8-dihydropteroate + diphosphate [RHEA:19949]
Step 2 of 2: tetrahydrofolate synthase (EC 6.3.2.17). Genes: G6N73_08540 (A0A6G4WA62)
  (6S)-5,6,7,8-tetrahydrofolyl-(gamma-L-Glu)(n) + L-glutamate + ATP = (6S)-5,6,7,8-tetrahydrofolyl-(gamma-L-Glu)(n+1) + ADP + phosphate + H(+) [RHEA:10580]

Sub-pathway: 5,6,7,8-tetrahydrofolate from 7,8-dihydrofolate
Step 1 of 1: dihydrofolate reductase (EC 1.5.1.3). Genes: G6N73_28370 (A0A6G4WK18)
  (6S)-5,6,7,8-tetrahydrofolate + NADP(+) = 7,8-dihydrofolate + NADPH + H(+) [RHEA:15009]

Not placed at a step:
Other members. Genes: folK (G6N73_15765, A0A6G4WE53)
